L-phenylalanine degradation in Paenirhodobacter hankyongi

Class: Amino-acid degradation. Proteins placed by automatic annotation (unreviewed entries).

Other members. Genes: fahA (DYS74_15060, A0A421BK92)
